Organism: Klebsiella michiganensis KCTC 1686. Proteins placed by automatic annotation (unreviewed entries).

Member: dTDP-4-amino-4,6-dideoxygalactose transaminase (EC 2.6.1.59). Genes: wecE (KOX_07580, A0A0H3H441)
  dTDP-4-amino-4,6-dideoxy-alpha-D-galactose + 2-oxoglutarate = dTDP-4-dehydro-6-deoxy-alpha-D-glucose + L-glutamate [RHEA:10368]
Member: UDP-N-acetylglucosamine 2-epimerase (non-hydrolyzing) (EC 5.1.3.14). Genes: wecB (KOX_07565, A0A0H3H1G3)
  UDP-N-acetyl-alpha-D-glucosamine = UDP-N-acetyl-alpha-D-mannosamine [RHEA:17213]
Member: UDP-N-acetyl-D-mannosamine dehydrogenase (EC 1.1.1.336). Genes: wecC (KOX_07570, A0A0H3H6F9)
  UDP-N-acetyl-alpha-D-mannosamine + 2 NAD(+) + H2O = UDP-N-acetyl-alpha-D-mannosaminouronate + 2 NADH + 3 H(+) [RHEA:25780]
Member: UDP-N-acetylglucosamine--undecaprenyl-phosphate N-acetylglucosaminephosphotransferase (EC 2.7.8.33). Genes: wecA (KOX_07555, A0A0H3H435)
  di-trans,octa-cis-undecaprenyl phosphate + UDP-N-acetyl-alpha-D-glucosamine = N-acetyl-alpha-D-glucosaminyl-di-trans,octa-cis-undecaprenyl diphosphate + UMP [RHEA:28090]
Member: lipopolysaccharide N-acetylmannosaminouronosyltransferase (EC 2.4.1.180). Genes: wecG (KOX_07600, A0A0H3H4I1)
  UDP-N-acetyl-alpha-D-mannosaminouronate + N-acetyl-alpha-D-glucosaminyl-di-trans,octa-cis-undecaprenyl diphosphate = beta-D-ManNAcA-(1->4)-alpha-D-GlcNAc-di-trans,octa-cis-undecaprenyl diphosphate + UDP + H(+) [RHEA:28366]
Member: TDP-N-acetylfucosamine:lipid II N-acetylfucosaminyltransferase (EC 2.4.1.325). Genes: wecF (KOX_07590, A0A0H3H1G7)
  beta-D-ManNAcA-(1->4)-alpha-D-GlcNAc-di-trans,octa-cis-undecaprenyl diphosphate + dTDP-4-acetamido-4,6-dideoxy-alpha-D-galactose = alpha-D-FucNAc4-(1->4)-beta-D-ManNAcA-(1->4)-D-GlcNAc-undecaprenyl diphosphate + dTDP + H(+) [RHEA:28759]
Member: dTDP-4-amino-4,6-dideoxy-D-galactose acyltransferase (EC 2.3.1.210). Genes: wecD (KOX_07575, A0A0H3H4H2)
  dTDP-4-amino-4,6-dideoxy-alpha-D-galactose + acetyl-CoA = dTDP-4-acetamido-4,6-dideoxy-alpha-D-galactose + CoA + H(+) [RHEA:34443]
Other members. Genes: wecH (KOX_05610, A0A0H3H5F8), wzyE (KOX_07595, A0A0H3H6G2), wzzE (KOX_07560, A0A0H3HA71), wzxE (KOX_07585, A0A0H3HA74)

Pathway: enterobacterial common antigen biosynthesis (bacterial outer membrane biogenesis) in Klebsiella michiganensis KCTC 1686.
